Protoheme biosynthesis in Streptomyces liangshanensis

Class: Porphyrin-containing compound metabolism. Proteins placed by automatic annotation (unreviewed entries).

Member: coproporphyrinogen III oxidase (coproporphyrin-forming) (EC 1.3.3.15). Genes: hemG (HA039_06965, A0A6G9GV48)
  coproporphyrinogen III + 3 O2 = coproporphyrin III + 3 H2O2 [RHEA:43436]
Member: coproporphyrin ferrochelatase (EC 4.99.1.9). Genes: cpfC (HA039_07925, A0A6G9GVK7)
  Fe-coproporphyrin III + 2 H(+) = coproporphyrin III + Fe(2+) [RHEA:49572]
